# Cell wall organisation > pectin > rhamnogalacturonan II > biosynthesis > 2-keto-3-deoxymanno-octulosonic acid (KDO) biosynthesis > D-arabinose-5-phosphate isomerase

Organism: Spirodela polyrhiza
Source: MapMan bin assignment (PLAZA 5.0)

Genes assigned to this bin (1):
- Spipo16G0052400

Identifier: 21.3.3.1.2.1
Parent bin: Cell wall organisation > pectin > rhamnogalacturonan II > biosynthesis > 2-keto-3-deoxymanno-octulosonic acid (KDO) biosynthesis
